# DNA damage response > nucleotide excision repair (NER) > multi-functional TFIIh complex > core module > subunit TFB5

Organism: Cardamine hirsuta
Source: MapMan bin assignment (PLAZA 5.0)

Genes assigned to this bin (2):
- CARHR048860
- CARHR012690

Identifier: 14.6.3.2.7
Parent bin: DNA damage response > nucleotide excision repair (NER) > multi-functional TFIIh complex > core module
